Organism: Setaria viridis
Source: MapMan bin assignment (PLAZA 5.0)

Pathway (4):
LOC117837309, LOC117852263, LOC117852265, LOC117860908

Pathway (18):
- LOC117848714 (plant cysteine oxidase 3)
- LOC117840460 (plant cysteine oxidase 4)
- LOC117850613 (plant cysteine oxidase 2)
- LOC117855949 (plant cysteine oxidase 2)
- LOC117854690 (E3 ubiquitin-protein ligase PRT6)
- Sevir.2G247100
- Sevir.7G255900
- LOC117839727 (plant cysteine oxidase 2)
- LOC117855160 (plant cysteine oxidase 5)
- LOC117848442 (arginyl-tRNA--protein transferase 2)
- LOC117842390 (plant cysteine oxidase 5)
- LOC117852143 (protein N-terminal asparagine amidohydrolase)
- Sevir.5G214000
- LOC117847775 (protein N-terminal glutamine amidohydrolase)
- LOC117861435 (plant cysteine oxidase 3)
- LOC117862530 (E3 ubiquitin-protein ligase PRT1)
- LOC117839980 (plant cysteine oxidase 2)
- LOC117851052 (plant cysteine oxidase 2)

Pathway (11):
LOC117837755 LOC117833701 LOC117860533 LOC117837917 LOC117856764 LOC117858232 LOC117857753 LOC117864075 LOC117839599 LOC117840086 LOC117852700

MapMan bin: Protein homeostasis > ubiquitin-proteasome system > N-degron pathways
Identifier: 19.2.1
Parent bin: Protein homeostasis > ubiquitin-proteasome system
Child terms with annotated genes: Protein homeostasis > ubiquitin-proteasome system > N-degron pathways > Ac/N-degron pathway (4); Protein homeostasis > ubiquitin-proteasome system > N-degron pathways > Arg/N-degron pathway (18); Protein homeostasis > ubiquitin-proteasome system > N-degron pathways > Pro/N-degron pathway (11)
